# Carotenoid biosynthesis - Tardibacter chloracetimidivorans
KEGG pathway sphj00906
Organism: Tardibacter chloracetimidivorans (Prokaryotes > Bacteria > Alphaproteobacteria > Tardibacter)
Derived from the reference map by orthology, which does not show that the pathway is active here.
Class: Metabolism > Metabolism of terpenoids and polyketides

[Reactions]
* Geranylgeranyl diphosphate => Prephytoene diphosphate. 2 Geranylgeranyl diphosphate <=> Diphosphate + Prephytoene diphosphate (R02065, EC 2.5.1.32). Catalysed by 15-cis-phytoene synthase: BSL82_02050.
* Prephytoene diphosphate => 15-cis-Phytoene. Prephytoene diphosphate <=> Diphosphate + 15-cis-Phytoene (R04218, EC 2.5.1.32). Catalysed by 15-cis-phytoene synthase: BSL82_02050.
* Prephytoene diphosphate => 15-cis-Phytoene. Prephytoene diphosphate <=> all-trans-Phytoene + Diphosphate (R07270, EC 2.5.1.32). Catalysed by 15-cis-phytoene synthase: BSL82_02050.
